# Protein modification > phosphorylation > TKL protein kinase superfamily > RLCK-VII receptor-like protein kinase families > receptor-like protein kinase (RLCK-VIIa)

Organism: Helianthus annuus
Source: MapMan bin assignment (PLAZA 5.0)

Genes assigned to this bin (78):
HanXRQChr15g0471371 HanXRQChr09g0270811 HanXRQChr17g0539081 HanXRQChr04g0123761 HanXRQChr11g0329291 HanXRQChr06g0174171 HanXRQChr09g0265451 HanXRQChr04g0126001 HanXRQChr08g0220761 HanXRQChr16g0500701 HanXRQChr07g0198101 HanXRQChr05g0138491 HanXRQChr12g0369601 HanXRQChr06g0184131 HanXRQChr13g0419191 HanXRQChr02g0041961 HanXRQChr11g0350341 HanXRQChr01g0027601 HanXRQChr05g0136061 HanXRQChr02g0057081 HanXRQChr08g0216471 HanXRQChr12g0371581 HanXRQChr17g0570361 HanXRQChr08g0218661 HanXRQChr15g0476461
HanXRQChr15g0478131 HanXRQChr01g0009501 HanXRQChr17g0537391 HanXRQChr03g0082211 HanXRQChr09g0259451 HanXRQChr06g0180491 HanXRQChr09g0247111 HanXRQChr05g0135371 HanXRQChr06g0173241 HanXRQChr10g0286541 HanXRQChr06g0178351 HanXRQChr14g0456721 HanXRQChr15g0497131 HanXRQChr09g0276881 HanXRQChr14g0437181 HanXRQChr07g0191981 HanXRQChr17g0568951 HanXRQChr13g0407731 HanXRQChr12g0383241 HanXRQChr12g0354371 HanXRQChr08g0208611 HanXRQChr13g0417941 HanXRQChr14g0460841 HanXRQChr01g0000631 HanXRQChr14g0458041
HanXRQChr17g0547451 HanXRQChr09g0245961 HanXRQChr14g0454521 HanXRQChr05g0128941 HanXRQChr01g0009511 HanXRQChr05g0136071 HanXRQChr15g0487931 HanXRQChr14g0457411 HanXRQChr04g0105791 HanXRQChr02g0052201 HanXRQChr17g0543961 HanXRQChr12g0374461 HanXRQChr10g0309501 HanXRQChr03g0089581 HanXRQChr17g0535681 HanXRQChr15g0477231 HanXRQChr14g0427641 HanXRQChr17g0545121 HanXRQChr15g0478151 HanXRQChr07g0196011 HanXRQChr02g0053451 HanXRQChr09g0248251 HanXRQChr17g0568821 HanXRQChr03g0092761 HanXRQChr12g0358591
HanXRQChr09g0249301 HanXRQChr15g0468301 HanXRQChr13g0399921

Identifier: 18.4.1.37.1
Parent bin: Protein modification > phosphorylation > TKL protein kinase superfamily > RLCK-VII receptor-like protein kinase families
